Organism: Cohnella candida. Proteins placed by automatic annotation (unreviewed entries).

Sub-pathway: FAD from FMN
Step 1 of 1: FAD synthase (EC 2.7.7.2); riboflavin kinase (EC 2.7.1.26). Genes: EAV92_05255 (A0A3G3JUV2)
  FMN + ATP + H(+) = FAD + diphosphate [RHEA:17237]
  riboflavin + ATP = FMN + ADP + H(+) [RHEA:14357]

Pathway: FAD biosynthesis (cofactor biosynthesis) in Cohnella candida.
